# Ribosome - Bradyrhizobium quebecense
KEGG pathway bqb03010
Organism: Bradyrhizobium quebecense (Prokaryotes > Bacteria > Alphaproteobacteria > Bradyrhizobium)
Genes are placed on KEGG's reference pathway by orthology. The organism may not use every step.
Class: Genetic Information Processing > Translation

Genes
  J4P68_0014580: 16S ribosomal RNA [K01977]
  J4P68_0014565: 23S ribosomal RNA [K01980]
  rrf (J4P68_0014560): 5S ribosomal RNA [K01985]
  rpsA (J4P68_0019900): 30S ribosomal protein S1 [K02945]
  J4P68_0000885: 30S ribosomal protein S2 [K02967]
  rpsC (J4P68_0003140): 30S ribosomal protein S3 [K02982]
  rpsD (J4P68_0005290): 30S ribosomal protein S4 [K02986]
  rpsE (J4P68_0003085): 30S ribosomal protein S5 [K02988]
  rpsF (J4P68_0037160): 30S ribosomal protein S6 [K02990]
  rpsG (J4P68_0003190): 30S ribosomal protein S7 [K02992]
  rpsH (J4P68_0003100): 30S ribosomal protein S8 [K02994]
  rpsI (J4P68_0001410): 30S ribosomal protein S9 [K02996]
  rpsJ (J4P68_0003175): 30S ribosomal protein S10 [K02946]
  rpsK (J4P68_0003055): 30S ribosomal protein S11 [K02948]
  rpsL (J4P68_0003195): 30S ribosomal protein S12 [K02950]
  rpsM (J4P68_0003060): 30S ribosomal protein S13 [K02952]
  rpsN (J4P68_0003105): 30S ribosomal protein S14 [K02954]
  rpsO (J4P68_0020095): 30S ribosomal protein S15 [K02956]
  rpsP (J4P68_0018385): 30S ribosomal protein S16 [K02959]
  rpsQ (J4P68_0003125): 30S ribosomal protein S17 [K02961]
  rpsR (J4P68_0037155): 30S ribosomal protein S18 [K02963]
  rpsS (J4P68_0003150): 30S ribosomal protein S19 [K02965]
  rpsT (J4P68_0020375): 30S ribosomal protein S20 [K02968]
  rpsU (J4P68_0014145): 30S ribosomal protein S21 [K02970]
  rpsU (J4P68_0030260): 30S ribosomal protein S21 [K02970]
  rplA (J4P68_0003240): 50S ribosomal protein L1 [K02863]
  rplB (J4P68_0003155): 50S ribosomal protein L2 [K02886]
  rplC (J4P68_0003170): 50S ribosomal protein L3 [K02906]
  rplD (J4P68_0003165): 50S ribosomal protein L4 [K02926]
  rplE (J4P68_0003110): 50S ribosomal protein L5 [K02931]
  rplF (J4P68_0003095): 50S ribosomal protein L6 [K02933]
  rplI (J4P68_0037145): 50S ribosomal protein L9 [K02939]
  rplJ (J4P68_0003230): 50S ribosomal protein L10 [K02864]
  rplK (J4P68_0003245): 50S ribosomal protein L11 [K02867]
  rplL (J4P68_0003225): 50S ribosomal protein L7/L12 [K02935]
  rplM (J4P68_0001415): 50S ribosomal protein L13 [K02871]
  rplN (J4P68_0003120): 50S ribosomal protein L14 [K02874]
  rplO (J4P68_0003075): 50S ribosomal protein L15 [K02876]
  rplP (J4P68_0003135): 50S ribosomal protein L16 [K02878]
  rplQ (J4P68_0003045): 50S ribosomal protein L17 [K02879]
  rplR (J4P68_0003090): 50S ribosomal protein L18 [K02881]
  rplS (J4P68_0018415): 50S ribosomal protein L19 [K02884]
  rplT (J4P68_0019670): 50S ribosomal protein L20 [K02887]
  rplU (J4P68_0018075): 50S ribosomal protein L21 [K02888]
  rplV (J4P68_0003145): 50S ribosomal protein L22 [K02890]
  J4P68_0003160: 50S ribosomal protein L23 [K02892]
  rplX (J4P68_0003115): 50S ribosomal protein L24 [K02895]
  J4P68_0011720: 50S ribosomal protein L25/general stress protein Ctc [K02897]
  rpmA (J4P68_0018080): 50S ribosomal protein L27 [K02899]
  rpmB (J4P68_0021460): 50S ribosomal protein L28 [K02902]
  rpmC (J4P68_0003130): 50S ribosomal protein L29 [K02904]
  rpmD (J4P68_0003080): 50S ribosomal protein L30 [K02907]
  rpmE (J4P68_0015210): 50S ribosomal protein L31 [K02909]
  rpmF (J4P68_0021010): 50S ribosomal protein L32 [K02911]
  rpmG (J4P68_0002155): 50S ribosomal protein L33 [K02913]
  rpmH (J4P68_0016575): 50S ribosomal protein L34 [K02914]
  rpmI (J4P68_0019675): 50S ribosomal protein L35 [K02916]
  ykgO (J4P68_0012280): type B 50S ribosomal protein L36 [K02919]
